One subsystem of Gut microbiome atlas model msp_1357, a genome-scale metabolic model of unclassified Clostridiales (metagenomic species pangenome msp_1357): 10 reactions.
The model file names no subsystems; reactions are grouped by the subsystem or pathway that their identifiers have in BiGG, VMH, KEGG or MetaCyc, so a group may be only a fragment of its pathway.

1. L-Tryotophan indole-lyase (deaminating), EC 4.1.99.1
   H2O + L-Tryptophan => NH3 + Pyruvate + indol  (cytosol)

2. N-Formyl-L-kynurenine amidohydrolase, EC 3.5.1.9
   H2O + N-Formylkynurenine <=> Formate + H+ + L-Kynurenine  (cytosol)

3. N-Formylanthranilate amidohydrolase, EC 3.5.1.9
   H2O + Formylanthranilate <=> Formate + H+ + Anthranilate  (cytosol)

4. Aryl-formylamine amidohydrolase, EC 3.5.1.9
   H2O + 5-Hydroxy-N-formylkynurenine <=> Formate + H+ + 5-Hydroxykynurenine  (cytosol)

5. L-Kynurenine hydrolase, EC 3.7.1.3
   H2O + L-Kynurenine => L-Alanine + H+ + Anthranilate  (cytosol)

6. 3-Hydroxy-L-kynurenine hydrolase, EC 3.7.1.3
   H2O + 3-Hydroxy-L-kynurenine => L-Alanine + H+ + 3-Hydroxyanthranilate  (cytosol)

7. Indole-3-acetaldehyde:NAD+ oxidoreductase, EC 1.2.1.3
   H2O + NAD + Indoleacetaldehyde => NADH + 2 H+ + Indoleacetate  (cytosol)

8. Indole-3-acetamide amidohydrolase, EC 3.5.1.4
   H2O + Indole-3-acetamide => NH3 + Indoleacetate  (cytosol)

9. Formylkynurenine hydrolase, EC 3.7.1.3
   H2O + N-Formylkynurenine => L-Alanine + H+ + Formylanthranilate  (cytosol)

10. 5-Hydroxyindoleacetaldehyde:NAD+ oxidoreductase, EC 1.2.1.3
   H2O + NAD + 5-Hydroxyindoleacetaldehyde => NADH + 2 H+ + 5-Hydroxyindoleacetate  (cytosol)

Subsystem: Tryptophan metabolism